Pathway: Tyrosine metabolism - Noviluteimonas caseinilytica
KEGG pathway lcas00350
Organism: Noviluteimonas caseinilytica (Prokaryotes > Bacteria > other Gammaproteobacteria > Noviluteimonas)
Projected from a reference pathway through KEGG orthologs, so not all of it need apply to this organism.
Class: Metabolism > Amino acid metabolism

Tyrosine degradation, tyrosine => homogentisate (module M00044, partly present):
(1) L-Tyrosine <=> 3-(4-Hydroxyphenyl)pyruvate. L-Tyrosine + 2-Oxoglutarate <=> 3-(4-Hydroxyphenyl)pyruvate + L-Glutamate (R00734, EC 2.6.1.1, 2.6.1.9). Catalysed by aspartate aminotransferase: LYSCAS_04670; histidinol-phosphate aminotransferase: hisC (LYSCAS_01070), hisC2 (LYSCAS_27460).
(2) 3-(4-Hydroxyphenyl)pyruvate => Homogentisate. 3-(4-Hydroxyphenyl)pyruvate + Oxygen <=> Homogentisate + CO2 (R02521, EC 1.13.11.27). Catalysed by 4-hydroxyphenylpyruvate dioxygenase: LYSCAS_09260.
(3) Homogentisate => 4-Maleylacetoacetate. Homogentisate + Oxygen <=> 4-Maleylacetoacetate (R02519, EC 1.13.11.5). Catalysed by homogentisate 1,2-dioxygenase: hmgA (LYSCAS_09250).
(4) 4-Maleylacetoacetate <=> 4-Fumarylacetoacetate (R03181, EC 5.2.1.2). Catalysed by maleylacetoacetate isomerase: uptB (LYSCAS_08900).
(5) 4-Fumarylacetoacetate => Acetoacetate + Fumarate. Acetoacetate + Fumarate <=> 4-Fumarylacetoacetate + H2O (R01364, EC 3.7.1.2). Catalysed by fumarylacetoacetate (FAA) hydrolase: uptA (LYSCAS_08910).

Further reactions:
  3-Fumarylpyruvate => Pyruvate + Fumarate. 3-Fumarylpyruvate + H2O <=> Fumarate + Pyruvate (R01085, EC 3.7.1.20). Catalysed by fumarylpyruvate hydrolase: LYSCAS_17630.
  Succinate semialdehyde => Succinate. Succinate semialdehyde + NAD+ + H2O <=> Succinate + NADH + H+ (R00713, EC 1.2.1.16). Catalysed by succinate-semialdehyde dehydrogenase / glutarate-semialdehyde dehydrogenase: gabD (LYSCAS_21710).
  Succinate semialdehyde => Succinate. Succinate semialdehyde + NADP+ + H2O <=> Succinate + NADPH + H+ (R00714, EC 1.2.1.16, 1.2.1.79). Catalysed by succinate-semialdehyde dehydrogenase / glutarate-semialdehyde dehydrogenase: gabD.
  3,4-Dihydroxyphenylethyleneglycol <=> 3,4-Dihydroxymandelaldehyde. 3,4-Dihydroxyphenylethyleneglycol + NAD+ <=> 3,4-Dihydroxymandelaldehyde + NADH + H+ (R04880, EC 1.1.1.1). Catalysed by S-(hydroxymethyl)glutathione dehydrogenase / alcohol dehydrogenase: LYSCAS_14510.
